# Amino acid metabolism > biosynthesis > aspartate family > aspartate-derived amino acids > methionine > salvage pathway > methylthioribose kinase (MTK)

Organism: Prasinoderma coloniale
Source: MapMan bin assignment (PLAZA 5.0)

Genes assigned to this bin (1):
- PRCOL_00000373

Identifier: 4.1.2.2.6.4.2
Parent bin: Amino acid metabolism > biosynthesis > aspartate family > aspartate-derived amino acids > methionine > salvage pathway
